Regulon: LOC_Os01g10504 targets (part 2 of 2)
Species: Oryza sativa Japonica Group
Database: PlantRegMap

Genes with the motif in their promoter, continued:
LOC_Os06g10960, LOC_Os06g11135, LOC_Os06g11330, LOC_Os06g11740, LOC_Os06g12580, LOC_Os06g12710, LOC_Os06g12810, LOC_Os06g13220, LOC_Os06g13410, LOC_Os06g13760, LOC_Os06g14500, LOC_Os06g14630, LOC_Os06g14710, LOC_Os06g14720, LOC_Os06g14750, LOC_Os06g16080, LOC_Os06g16170, LOC_Os06g16860, LOC_Os06g17250, LOC_Os06g17850, LOC_Os06g19620, LOC_Os06g19840, LOC_Os06g20090, LOC_Os06g20320, LOC_Os06g21120,
LOC_Os06g21130, LOC_Os06g21560, LOC_Os06g21860, LOC_Os06g22490, LOC_Os06g22670, LOC_Os06g22700, LOC_Os06g22960, LOC_Os06g23560, LOC_Os06g23590, LOC_Os06g23684, LOC_Os06g23780, LOC_Os06g23800, LOC_Os06g24460, LOC_Os06g24470, LOC_Os06g25410, LOC_Os06g26040, LOC_Os06g26160, LOC_Os06g26270, LOC_Os06g27930, LOC_Os06g27960, LOC_Os06g28460, LOC_Os06g29070, LOC_Os06g30230, LOC_Os06g30260, LOC_Os06g30690,
LOC_Os06g30830, LOC_Os06g30930, LOC_Os06g31090, LOC_Os06g31170, LOC_Os06g31556, LOC_Os06g31600, LOC_Os06g31690, LOC_Os06g31880, LOC_Os06g32900, LOC_Os06g33530, LOC_Os06g33640, LOC_Os06g33810, LOC_Os06g34200, LOC_Os06g34240, LOC_Os06g34250, LOC_Os06g34850, LOC_Os06g34970, LOC_Os06g35300, LOC_Os06g35910, LOC_Os06g35920, LOC_Os06g36330, LOC_Os06g36360, LOC_Os06g36480, LOC_Os06g36810, LOC_Os06g36960,
LOC_Os06g37310, LOC_Os06g37320, LOC_Os06g38070, LOC_Os06g38420, LOC_Os06g38740, LOC_Os06g38800, LOC_Os06g39420, LOC_Os06g39700, LOC_Os06g39738, LOC_Os06g40210, LOC_Os06g40660, LOC_Os06g40710, LOC_Os06g40760, LOC_Os06g40780, LOC_Os06g41010, LOC_Os06g41490, LOC_Os06g41560, LOC_Os06g41990, LOC_Os06g42470, LOC_Os06g42490, LOC_Os06g42560, LOC_Os06g42690, LOC_Os06g42880, LOC_Os06g43630, LOC_Os06g43840,
LOC_Os06g44340, LOC_Os06g44490, LOC_Os06g44530, LOC_Os06g44810, LOC_Os06g44890, LOC_Os06g44970, LOC_Os06g45450, LOC_Os06g45910, LOC_Os06g46434, LOC_Os06g46770, LOC_Os06g46960, LOC_Os06g47410, LOC_Os06g47620, LOC_Os06g47720, LOC_Os06g47730, LOC_Os06g48010, LOC_Os06g48665, LOC_Os06g48750, LOC_Os06g49030, LOC_Os06g49060, LOC_Os06g49360, LOC_Os06g49890, LOC_Os06g50330, LOC_Os06g50590, LOC_Os06g51290,
LOC_Os06g51360, LOC_Os06g51380, LOC_Os07g01260, LOC_Os07g01460, LOC_Os07g01770, LOC_Os07g01780, LOC_Os07g01870, LOC_Os07g02250, LOC_Os07g02260, LOC_Os07g02290, LOC_Os07g02340, LOC_Os07g02820, LOC_Os07g02880, LOC_Os07g02950, LOC_Os07g03120, LOC_Os07g03810, LOC_Os07g04060, LOC_Os07g04200, LOC_Os07g04220, LOC_Os07g04380, LOC_Os07g04790, LOC_Os07g04800, LOC_Os07g04820, LOC_Os07g05010, LOC_Os07g05050,
LOC_Os07g05190, LOC_Os07g05250, LOC_Os07g05410, LOC_Os07g05460, LOC_Os07g05470, LOC_Os07g05590, LOC_Os07g05790, LOC_Os07g06610, LOC_Os07g06800, LOC_Os07g06830, LOC_Os07g06900, LOC_Os07g07060, LOC_Os07g07640, LOC_Os07g08010, LOC_Os07g08030, LOC_Os07g08120, LOC_Os07g08410, LOC_Os07g08729, LOC_Os07g08880, LOC_Os07g08930, LOC_Os07g08960, LOC_Os07g09000, LOC_Os07g09010, LOC_Os07g09200, LOC_Os07g09560,
LOC_Os07g09710, LOC_Os07g09830, LOC_Os07g10030, LOC_Os07g10120, LOC_Os07g10535, LOC_Os07g10600, LOC_Os07g10650, LOC_Os07g10710, LOC_Os07g10730, LOC_Os07g10810, LOC_Os07g10840, LOC_Os07g10970, LOC_Os07g11060, LOC_Os07g12490, LOC_Os07g12530, LOC_Os07g13020, LOC_Os07g13680, LOC_Os07g14200, LOC_Os07g14310, LOC_Os07g14490, LOC_Os07g14590, LOC_Os07g14740, LOC_Os07g14770, LOC_Os07g14830, LOC_Os07g15290,
LOC_Os07g15870, LOC_Os07g16000, LOC_Os07g16224, LOC_Os07g16270, LOC_Os07g16280, LOC_Os07g16420, LOC_Os07g16520, LOC_Os07g16720, LOC_Os07g16770, LOC_Os07g16800, LOC_Os07g16870, LOC_Os07g16990, LOC_Os07g17210, LOC_Os07g17680, LOC_Os07g17810, LOC_Os07g18030, LOC_Os07g18230, LOC_Os07g18300, LOC_Os07g18630, LOC_Os07g19460, LOC_Os07g20270, LOC_Os07g20290, LOC_Os07g20870, LOC_Os07g21970, LOC_Os07g22070,
LOC_Os07g22534, LOC_Os07g23030, LOC_Os07g23470, LOC_Os07g23590, LOC_Os07g25000, LOC_Os07g25018, LOC_Os07g25024, LOC_Os07g25130, LOC_Os07g25140, LOC_Os07g25330, LOC_Os07g25370, LOC_Os07g25490, LOC_Os07g25910, LOC_Os07g26690, LOC_Os07g26710, LOC_Os07g26900, LOC_Os07g27140, LOC_Os07g27290, LOC_Os07g27400, LOC_Os07g27480, LOC_Os07g27810, LOC_Os07g27834, LOC_Os07g28440, LOC_Os07g29350, LOC_Os07g29390,
LOC_Os07g29400, LOC_Os07g29440, LOC_Os07g29520, LOC_Os07g29970, LOC_Os07g30200, LOC_Os07g30250, LOC_Os07g30820, LOC_Os07g31150, LOC_Os07g31310, LOC_Os07g31550, LOC_Os07g31620, LOC_Os07g31850, LOC_Os07g32280, LOC_Os07g32600, LOC_Os07g32640, LOC_Os07g32850, LOC_Os07g33330, LOC_Os07g33440, LOC_Os07g33620, LOC_Os07g33670, LOC_Os07g33830, LOC_Os07g33840, LOC_Os07g34240, LOC_Os07g34500, LOC_Os07g34540,
LOC_Os07g35480, LOC_Os07g35560, LOC_Os07g36290, LOC_Os07g36390, LOC_Os07g36490, LOC_Os07g36530, LOC_Os07g37156, LOC_Os07g37240, LOC_Os07g37630, LOC_Os07g37660, LOC_Os07g37700, LOC_Os07g37800, LOC_Os07g38230, LOC_Os07g38420, LOC_Os07g39800, LOC_Os07g40780, LOC_Os07g40850, LOC_Os07g41140, LOC_Os07g41170, LOC_Os07g41694, LOC_Os07g41730, LOC_Os07g41810, LOC_Os07g41840, LOC_Os07g43340, LOC_Os07g43610,
LOC_Os07g43890, LOC_Os07g44200, LOC_Os07g44330, LOC_Os07g44340, LOC_Os07g44540, LOC_Os07g45420, LOC_Os07g45650, LOC_Os07g46039, LOC_Os07g46130, LOC_Os07g46420, LOC_Os07g46520, LOC_Os07g46555, LOC_Os07g46610, LOC_Os07g46750, LOC_Os07g47270, LOC_Os07g47300, LOC_Os07g47420, LOC_Os07g48480, LOC_Os07g48660, LOC_Os07g49200, LOC_Os07g49320, LOC_Os08g01140, LOC_Os08g01250, LOC_Os08g01570, LOC_Os08g01620,
LOC_Os08g01630, LOC_Os08g01640, LOC_Os08g02020, LOC_Os08g02040, LOC_Os08g02050, LOC_Os08g02080, LOC_Os08g02140, LOC_Os08g02280, LOC_Os08g02360, LOC_Os08g02460, LOC_Os08g02710, LOC_Os08g02740, LOC_Os08g02820, LOC_Os08g03020, LOC_Os08g03190, LOC_Os08g03290, LOC_Os08g03390, LOC_Os08g03540, LOC_Os08g03700, LOC_Os08g03850, LOC_Os08g04750, LOC_Os08g04770, LOC_Os08g04980, LOC_Os08g05680, LOC_Os08g05720,
LOC_Os08g05920, LOC_Os08g06010, LOC_Os08g06260, LOC_Os08g06344, LOC_Os08g06760, LOC_Os08g07010, LOC_Os08g07130, LOC_Os08g07160, LOC_Os08g07180, LOC_Os08g07300, LOC_Os08g07440, LOC_Os08g07450, LOC_Os08g07550, LOC_Os08g07570, LOC_Os08g07690, LOC_Os08g07850, LOC_Os08g08070, LOC_Os08g08230, LOC_Os08g08270, LOC_Os08g09120, LOC_Os08g09280, LOC_Os08g10210, LOC_Os08g10400, LOC_Os08g10480, LOC_Os08g10580,
LOC_Os08g10630, LOC_Os08g10990, LOC_Os08g11110, LOC_Os08g11420, LOC_Os08g11490, LOC_Os08g11870, LOC_Os08g12390, LOC_Os08g12590, LOC_Os08g12760, LOC_Os08g13070, LOC_Os08g13110, LOC_Os08g13200, LOC_Os08g13620, LOC_Os08g13820, LOC_Os08g14300, LOC_Os08g14410, LOC_Os08g14430, LOC_Os08g14450, LOC_Os08g14490, LOC_Os08g15266, LOC_Os08g15268, LOC_Os08g15280, LOC_Os08g15440, LOC_Os08g15480, LOC_Os08g16940,
LOC_Os08g17250, LOC_Os08g17410, LOC_Os08g17900, LOC_Os08g17930, LOC_Os08g18760, LOC_Os08g18780, LOC_Os08g20780, LOC_Os08g21950, LOC_Os08g22149, LOC_Os08g22600, LOC_Os08g22610, LOC_Os08g22852, LOC_Os08g22920, LOC_Os08g22980, LOC_Os08g23030, LOC_Os08g23170, LOC_Os08g23210, LOC_Os08g23654, LOC_Os08g23720, LOC_Os08g25070, LOC_Os08g25430, LOC_Os08g25540, LOC_Os08g25570, LOC_Os08g25590, LOC_Os08g25960,
LOC_Os08g26150, LOC_Os08g26240, LOC_Os08g26544, LOC_Os08g26690, LOC_Os08g26750, LOC_Os08g26930, LOC_Os08g27140, LOC_Os08g28030, LOC_Os08g28110, LOC_Os08g28214, LOC_Os08g28830, LOC_Os08g29270, LOC_Os08g29560, LOC_Os08g29690, LOC_Os08g29930, LOC_Os08g29950, LOC_Os08g30070, LOC_Os08g30210, LOC_Os08g30690, LOC_Os08g30740, LOC_Os08g33154, LOC_Os08g33170, LOC_Os08g33460, LOC_Os08g33640, LOC_Os08g33720,
LOC_Os08g33790, LOC_Os08g34140, LOC_Os08g34640, LOC_Os08g34830, LOC_Os08g34960, LOC_Os08g35280, LOC_Os08g35490, LOC_Os08g35520, LOC_Os08g35770, LOC_Os08g35870, LOC_Os08g36000, LOC_Os08g36010, LOC_Os08g36150, LOC_Os08g36188, LOC_Os08g37104, LOC_Os08g37260, LOC_Os08g37420, LOC_Os08g37600, LOC_Os08g37780, LOC_Os08g37990, LOC_Os08g38450, LOC_Os08g38940, LOC_Os08g39100, LOC_Os08g39160, LOC_Os08g39180,
LOC_Os08g39270, LOC_Os08g39630, LOC_Os08g39980, LOC_Os08g40290, LOC_Os08g40615, LOC_Os08g40790, LOC_Os08g40930, LOC_Os08g40940, LOC_Os08g41010, LOC_Os08g41190, LOC_Os08g41680, LOC_Os08g41790, LOC_Os08g42030, LOC_Os08g42950, LOC_Os08g43030, LOC_Os08g43070, LOC_Os08g43170, LOC_Os08g43350, LOC_Os08g43400, LOC_Os08g43460, LOC_Os08g43560, LOC_Os08g43600, LOC_Os08g44000, LOC_Os08g44930, LOC_Os08g45060,
LOC_Os08g45090, LOC_Os08g45100, LOC_Os08g45240, LOC_Os09g01090, LOC_Os09g01120, LOC_Os09g01134, LOC_Os09g01300, LOC_Os09g01320, LOC_Os09g02180, LOC_Os09g02750, LOC_Os09g02820, LOC_Os09g03150, LOC_Os09g03380, LOC_Os09g03560, LOC_Os09g03680, LOC_Os09g03890, LOC_Os09g03900, LOC_Os09g04210, LOC_Os09g04400, LOC_Os09g04520, LOC_Os09g04995, LOC_Os09g06360, LOC_Os09g06400, LOC_Os09g06420, LOC_Os09g06580,
LOC_Os09g06634, LOC_Os09g06660, LOC_Os09g07000, LOC_Os09g07380, LOC_Os09g07420, LOC_Os09g07500, LOC_Os09g07730, LOC_Os09g09480, LOC_Os09g10380, LOC_Os09g10865, LOC_Os09g11040, LOC_Os09g11100, LOC_Os09g11230, LOC_Os09g11250, LOC_Os09g11650, LOC_Os09g11850, LOC_Os09g12150, LOC_Os09g12220, LOC_Os09g12380, LOC_Os09g12720, LOC_Os09g12890, LOC_Os09g14450, LOC_Os09g15570, LOC_Os09g15940, LOC_Os09g16020,
LOC_Os09g16270, LOC_Os09g16410, LOC_Os09g16590, LOC_Os09g16620, LOC_Os09g16810, LOC_Os09g16910, LOC_Os09g17120, LOC_Os09g17520, LOC_Os09g17530, LOC_Os09g17540, LOC_Os09g17580, LOC_Os09g17690, LOC_Os09g18060, LOC_Os09g18340, LOC_Os09g18530, LOC_Os09g19280, LOC_Os09g19290, LOC_Os09g19570, LOC_Os09g19750, LOC_Os09g19952, LOC_Os09g19970, LOC_Os09g21210, LOC_Os09g21470, LOC_Os09g21490, LOC_Os09g21540,
LOC_Os09g21740, LOC_Os09g21780, LOC_Os09g22450, LOC_Os09g23280, LOC_Os09g23334, LOC_Os09g23640, LOC_Os09g24210, LOC_Os09g24230, LOC_Os09g24406, LOC_Os09g24412, LOC_Os09g24414, LOC_Os09g24700, LOC_Os09g24910, LOC_Os09g24980, LOC_Os09g25170, LOC_Os09g25690, LOC_Os09g25700, LOC_Os09g25890, LOC_Os09g25910, LOC_Os09g26180, LOC_Os09g26670, LOC_Os09g26790, LOC_Os09g26910, LOC_Os09g27760, LOC_Os09g27850,
LOC_Os09g28530, LOC_Os09g28770, LOC_Os09g28920, LOC_Os09g29270, LOC_Os09g29640, LOC_Os09g30150, LOC_Os09g31160, LOC_Os09g31280, LOC_Os09g31350, LOC_Os09g32030, LOC_Os09g32280, LOC_Os09g32610, LOC_Os09g32670, LOC_Os09g32750, LOC_Os09g32760, LOC_Os09g32890, LOC_Os09g33555, LOC_Os09g33690, LOC_Os09g34030, LOC_Os09g34070, LOC_Os09g34075, LOC_Os09g34230, LOC_Os09g34330, LOC_Os09g35030, LOC_Os09g35700,
LOC_Os09g36080, LOC_Os09g36230, LOC_Os09g36520, LOC_Os09g36560, LOC_Os09g36850, LOC_Os09g37180, LOC_Os09g37240, LOC_Os09g37495, LOC_Os09g37560, LOC_Os09g37580, LOC_Os09g38690, LOC_Os09g38777, LOC_Os09g39230, LOC_Os09g39462, LOC_Os09g39670, LOC_Os09g39850, LOC_Os10g01390, LOC_Os10g01440, LOC_Os10g01830, LOC_Os10g02200, LOC_Os10g02240, LOC_Os10g03040, LOC_Os10g03180, LOC_Os10g03210, LOC_Os10g04040,
LOC_Os10g04240, LOC_Os10g04700, LOC_Os10g04850, LOC_Os10g05730, LOC_Os10g06030, LOC_Os10g06130, LOC_Os10g06540, LOC_Os10g06800, LOC_Os10g06990, LOC_Os10g07536, LOC_Os10g08006, LOC_Os10g08110, LOC_Os10g08170, LOC_Os10g09090, LOC_Os10g09250, LOC_Os10g09310, LOC_Os10g09529, LOC_Os10g10530, LOC_Os10g10560, LOC_Os10g11590, LOC_Os10g14130, LOC_Os10g14900, LOC_Os10g14940, LOC_Os10g16570, LOC_Os10g16650,
LOC_Os10g16880, LOC_Os10g18364, LOC_Os10g18500, LOC_Os10g19130, LOC_Os10g19910, LOC_Os10g19914, LOC_Os10g20210, LOC_Os10g20260, LOC_Os10g20630, LOC_Os10g21100, LOC_Os10g21194, LOC_Os10g21234, LOC_Os10g21238, LOC_Os10g21290, LOC_Os10g21350, LOC_Os10g21356, LOC_Os10g21388, LOC_Os10g21398, LOC_Os10g21400, LOC_Os10g21490, LOC_Os10g21962, LOC_Os10g22240, LOC_Os10g22610, LOC_Os10g22790, LOC_Os10g22869,
LOC_Os10g22970, LOC_Os10g23860, LOC_Os10g23870, LOC_Os10g24340, LOC_Os10g24890, LOC_Os10g25620, LOC_Os10g26100, LOC_Os10g26164, LOC_Os10g26380, LOC_Os10g26390, LOC_Os10g26470, LOC_Os10g26550, LOC_Os10g26610, LOC_Os10g26920, LOC_Os10g27100, LOC_Os10g27274, LOC_Os10g28030, LOC_Os10g28200, LOC_Os10g28450, LOC_Os10g29470, LOC_Os10g30140, LOC_Os10g30210, LOC_Os10g30520, LOC_Os10g30640, LOC_Os10g30930,
LOC_Os10g31090, LOC_Os10g31290, LOC_Os10g31990, LOC_Os10g32080, LOC_Os10g32090, LOC_Os10g32372, LOC_Os10g32470, LOC_Os10g33010, LOC_Os10g33310, LOC_Os10g33380, LOC_Os10g34590, LOC_Os10g35020, LOC_Os10g35030, LOC_Os10g35190, LOC_Os10g35340, LOC_Os10g35470, LOC_Os10g35640, LOC_Os10g35644, LOC_Os10g35720, LOC_Os10g35930, LOC_Os10g35950, LOC_Os10g35960, LOC_Os10g36060, LOC_Os10g36190, LOC_Os10g36360,
LOC_Os10g36450, LOC_Os10g36750, LOC_Os10g36760, LOC_Os10g37330, LOC_Os10g38090, LOC_Os10g38272, LOC_Os10g38278, LOC_Os10g38386, LOC_Os10g38560, LOC_Os10g39090, LOC_Os10g39150, LOC_Os10g39320, LOC_Os10g39390, LOC_Os10g39600, LOC_Os10g39620, LOC_Os10g40140, LOC_Os10g40150, LOC_Os10g40170, LOC_Os10g40360, LOC_Os10g40370, LOC_Os10g40800, LOC_Os10g40804, LOC_Os10g40824, LOC_Os10g40934, LOC_Os10g40950,
LOC_Os10g41050, LOC_Os10g41310, LOC_Os10g41534, LOC_Os10g42160, LOC_Os10g42190, LOC_Os10g42260, LOC_Os10g42410, LOC_Os10g42430, LOC_Os10g42448, LOC_Os10g42590, LOC_Os10g42610, LOC_Os10g42999, LOC_Os11g01210, LOC_Os11g01240, LOC_Os11g01250, LOC_Os11g02080, LOC_Os11g02165, LOC_Os11g02190, LOC_Os11g02369, LOC_Os11g02640, LOC_Os11g02770, LOC_Os11g02950, LOC_Os11g03420, LOC_Os11g03700, LOC_Os11g03850,
LOC_Os11g04150, LOC_Os11g04470, LOC_Os11g04780, LOC_Os11g04935, LOC_Os11g05100, LOC_Os11g05370, LOC_Os11g05390, LOC_Os11g05562, LOC_Os11g05590, LOC_Os11g05940, LOC_Os11g06410, LOC_Os11g06540, LOC_Os11g06770, LOC_Os11g07380, LOC_Os11g07500, LOC_Os11g07510, LOC_Os11g07570, LOC_Os11g07710, LOC_Os11g07730, LOC_Os11g07840, LOC_Os11g07860, LOC_Os11g08260, LOC_Os11g09020, LOC_Os11g09240, LOC_Os11g09260,
LOC_Os11g09418, LOC_Os11g09510, LOC_Os11g09670, LOC_Os11g09770, LOC_Os11g10434, LOC_Os11g10540, LOC_Os11g10670, LOC_Os11g11000, LOC_Os11g11370, LOC_Os11g11694, LOC_Os11g11710, LOC_Os11g11730, LOC_Os11g11830, LOC_Os11g11850, LOC_Os11g11880, LOC_Os11g12140, LOC_Os11g12490, LOC_Os11g12510, LOC_Os11g12740, LOC_Os11g13770, LOC_Os11g13930, LOC_Os11g14140, LOC_Os11g14320, LOC_Os11g14460, LOC_Os11g14610,
LOC_Os11g15180, LOC_Os11g15280, LOC_Os11g16260, LOC_Os11g16330, LOC_Os11g16750, LOC_Os11g16780, LOC_Os11g17130, LOC_Os11g17270, LOC_Os11g17300, LOC_Os11g17340, LOC_Os11g17980, LOC_Os11g18230, LOC_Os11g18500, LOC_Os11g18990, LOC_Os11g19340, LOC_Os11g19454, LOC_Os11g19764, LOC_Os11g19770, LOC_Os11g19820, LOC_Os11g19830, LOC_Os11g20080, LOC_Os11g20100, LOC_Os11g20689, LOC_Os11g21790, LOC_Os11g21870,
LOC_Os11g22050, LOC_Os11g22260, LOC_Os11g22270, LOC_Os11g22300, LOC_Os11g22396, LOC_Os11g22500, LOC_Os11g22650, LOC_Os11g22890, LOC_Os11g23990, LOC_Os11g24210, LOC_Os11g24230, LOC_Os11g24910, LOC_Os11g25240, LOC_Os11g25560, LOC_Os11g26130, LOC_Os11g26200, LOC_Os11g26450, LOC_Os11g26910, LOC_Os11g27264, LOC_Os11g27470, LOC_Os11g27480, LOC_Os11g27540, LOC_Os11g27670, LOC_Os11g27720, LOC_Os11g28270,
LOC_Os11g28365, LOC_Os11g28550, LOC_Os11g29350, LOC_Os11g29690, LOC_Os11g29940, LOC_Os11g30400, LOC_Os11g31040, LOC_Os11g31340, LOC_Os11g31370, LOC_Os11g31400, LOC_Os11g31550, LOC_Os11g32310, LOC_Os11g32490, LOC_Os11g32750, LOC_Os11g32759, LOC_Os11g32859, LOC_Os11g32880, LOC_Os11g34040, LOC_Os11g34100, LOC_Os11g34140, LOC_Os11g34340, LOC_Os11g34350, LOC_Os11g34690, LOC_Os11g34750, LOC_Os11g35090,
LOC_Os11g35220, LOC_Os11g35340, LOC_Os11g35720, LOC_Os11g35860, LOC_Os11g36000, LOC_Os11g36090, LOC_Os11g36160, LOC_Os11g36560, LOC_Os11g37100, LOC_Os11g37210, LOC_Os11g37260, LOC_Os11g37350, LOC_Os11g38150, LOC_Os11g38670, LOC_Os11g38920, LOC_Os11g38930, LOC_Os11g39540, LOC_Os11g39750, LOC_Os11g39780, LOC_Os11g40930, LOC_Os11g40940, LOC_Os11g41020, LOC_Os11g41380, LOC_Os11g41420, LOC_Os11g41860,
LOC_Os11g42440, LOC_Os11g42640, LOC_Os11g42780, LOC_Os11g42920, LOC_Os11g43210, LOC_Os11g43340, LOC_Os11g43390, LOC_Os11g43750, LOC_Os11g43820, LOC_Os11g43910, LOC_Os11g44330, LOC_Os11g44360, LOC_Os11g44480, LOC_Os11g44580, LOC_Os11g45250, LOC_Os11g45540, LOC_Os11g45920, LOC_Os11g47080, LOC_Os11g47550, LOC_Os12g01300, LOC_Os12g01500, LOC_Os12g01590, LOC_Os12g01710, LOC_Os12g02070, LOC_Os12g02105,
LOC_Os12g02130, LOC_Os12g02230, LOC_Os12g02490, LOC_Os12g03110, LOC_Os12g03190, LOC_Os12g03430, LOC_Os12g03601, LOC_Os12g04450, LOC_Os12g04650, LOC_Os12g04924, LOC_Os12g05000, LOC_Os12g05050, LOC_Os12g05250, LOC_Os12g05470, LOC_Os12g05580, LOC_Os12g05720, LOC_Os12g05780, LOC_Os12g06200, LOC_Os12g06380, LOC_Os12g06440, LOC_Os12g06660, LOC_Os12g06700, LOC_Os12g06830, LOC_Os12g07380, LOC_Os12g07540,
LOC_Os12g07590, LOC_Os12g07840, LOC_Os12g07880, LOC_Os12g08000, LOC_Os12g08230, LOC_Os12g08400, LOC_Os12g08880, LOC_Os12g09050, LOC_Os12g09290, LOC_Os12g09420, LOC_Os12g09600, LOC_Os12g09610, LOC_Os12g09680, LOC_Os12g09810, LOC_Os12g10020, LOC_Os12g10360, LOC_Os12g10720, LOC_Os12g10850, LOC_Os12g11530, LOC_Os12g11730, LOC_Os12g12350, LOC_Os12g12380, LOC_Os12g12600, LOC_Os12g12800, LOC_Os12g12990,
LOC_Os12g13370, LOC_Os12g13380, LOC_Os12g13440, LOC_Os12g13740, LOC_Os12g14220, LOC_Os12g14450, LOC_Os12g14580, LOC_Os12g14680, LOC_Os12g14910, LOC_Os12g15030, LOC_Os12g17200, LOC_Os12g17710, LOC_Os12g17730, LOC_Os12g17910, LOC_Os12g18060, LOC_Os12g18110, LOC_Os12g18130, LOC_Os12g18140, LOC_Os12g18330, LOC_Os12g18930, LOC_Os12g19790, LOC_Os12g20110, LOC_Os12g20140, LOC_Os12g20210, LOC_Os12g21510,
LOC_Os12g21730, LOC_Os12g21780, LOC_Os12g22110, LOC_Os12g22145, LOC_Os12g23100, LOC_Os12g23170, LOC_Os12g23520, LOC_Os12g23660, LOC_Os12g23780, LOC_Os12g23820, LOC_Os12g24330, LOC_Os12g24420, LOC_Os12g24430, LOC_Os12g24790, LOC_Os12g25520, LOC_Os12g25850, LOC_Os12g25880, LOC_Os12g26290, LOC_Os12g27010, LOC_Os12g27340, LOC_Os12g27910, LOC_Os12g27920, LOC_Os12g28790, LOC_Os12g28810, LOC_Os12g29070,
LOC_Os12g29550, LOC_Os12g29740, LOC_Os12g29980, LOC_Os12g30030, LOC_Os12g30150, LOC_Os12g30190, LOC_Os12g30280, LOC_Os12g30660, LOC_Os12g31380, LOC_Os12g32050, LOC_Os12g32140, LOC_Os12g32650, LOC_Os12g32814, LOC_Os12g32900, LOC_Os12g33260, LOC_Os12g33570, LOC_Os12g33720, LOC_Os12g33840, LOC_Os12g33920, LOC_Os12g33928, LOC_Os12g34054, LOC_Os12g34056, LOC_Os12g34124, LOC_Os12g34128, LOC_Os12g34850,
LOC_Os12g35000, LOC_Os12g35010, LOC_Os12g35220, LOC_Os12g35250, LOC_Os12g35360, LOC_Os12g35370, LOC_Os12g35820, LOC_Os12g35940, LOC_Os12g36410, LOC_Os12g36620, LOC_Os12g36970, LOC_Os12g37160, LOC_Os12g37180, LOC_Os12g37250, LOC_Os12g37440, LOC_Os12g37480, LOC_Os12g37600, LOC_Os12g38640, LOC_Os12g38650, LOC_Os12g38710, LOC_Os12g39440, LOC_Os12g39600, LOC_Os12g39610, LOC_Os12g39970, LOC_Os12g40070,
LOC_Os12g40470, LOC_Os12g40860, LOC_Os12g41030, LOC_Os12g41120, LOC_Os12g41200, LOC_Os12g41350, LOC_Os12g41390, LOC_Os12g41890, LOC_Os12g42140, LOC_Os12g42160, LOC_Os12g42280, LOC_Os12g42390, LOC_Os12g42570, LOC_Os12g42770, LOC_Os12g42840, LOC_Os12g43640, LOC_Os12g43820, LOC_Os12g44110, LPR2
